N(7)-methylguanine-tRNA biosynthesis in Acinetobacter parvus DSM 16617 = CIP 108168

Class: tRNA modification. Proteins placed by automatic annotation (unreviewed entries).

Member: tRNA (guanine(46)-N(7))-methyltransferase (EC 2.1.1.33). Genes: trmB (F988_00659, N8RSK3)
  guanosine(46) in tRNA + S-adenosyl-L-methionine = N(7)-methylguanosine(46) in tRNA + S-adenosyl-L-homocysteine [RHEA:42708]
